Organism: Roseobacter litoralis Och 149, genome GCF_000154785.2 (Alphaproteobacteria); 6 of 11 orthologous groups of one pathway present.

- ThiD, Hydroxymethylpyrimidine/phosphomethylpyrimidine kinase (COG0351; EC 2.7.1.49;EC 2.7.4.7): RLO149_RS04185 (WP_013960819.1, 267 aa), RLO149_RS19255 (WP_013963751.1, 259 aa)
- ThiS, Sulfur carrier protein ThiS (COG2104): RLO149_RS19245 (WP_013963749.1, 65 aa)
- ThiE, Thiamine monophosphate synthase (COG0352; EC 2.5.1.3): RLO149_RS04190 (WP_013960820.1, 214 aa), RLO149_RS08850 (WP_013961739.1, 206 aa), RLO149_RS19235 (WP_013963747.1, 198 aa)
- ThiG, Thiazole synthase ThiGH, ThiG subunit (COG2022; EC 2.8.1.10): RLO149_RS19240 (WP_013963748.1, 256 aa)
- ThiM, Hydroxyethylthiazole kinase (COG2145; EC 2.7.1.50): RLO149_RS04195 (WP_013960821.1, 257 aa)
- ThiN, Thiamine pyrophosphokinase (COG1564; EC 2.7.6.2): RLO149_RS04870 (WP_013960959.1, 239 aa)
Not found in this genome: ThiC (COG0422), ThiI (COG0301), ThiH (COG1060), ThiL (COG0611), ThiR (COG1992)

Pathway or system: Thiamine biosynthesis.
